Organism: Quatrionicoccus australiensis D9, genome GCF_020510525.1 (Betaproteobacteria); 7 of 10 orthologous groups of one pathway present.

- ThrA, Homoserine dehydrogenase (COG0460; EC 1.1.1.3): KI612_RS10360 (WP_226440015.1, 436 aa)
- MetC, Cystathionine gamma-synthase (COG0626; EC 2.5.1.48): KI612_RS15785 (WP_226441021.1, 395 aa)
- MET2, Homoserine O-acetyltransferase (COG2021; EC 2.3.1.31): KI612_RS00560 (WP_226441883.1, 374 aa)
- MET17, O-acetylhomoserine sulfhydrylase (COG2873; EC 2.5.1.49): KI612_RS07855 (WP_226443257.1, 423 aa)
- MetH1, Methionine synthase I (cobalamin-dependent), methyltransferase domain (COG0646; EC 2.1.1.13): KI612_RS00205 (WP_226444322.1, 1220 aa)
- MetH2, Methionine synthase I, cobalamin-binding domain (COG1410; EC 2.1.1.13): KI612_RS00205 (WP_226444322.1, 1220 aa)
- MetK, S-adenosylmethionine synthetase (COG0192; EC 2.5.1.6): KI612_RS00865 (WP_226460191.1, 387 aa)
Not found in this genome: MetA (COG1897), MetE (COG0620), MetK2 (COG1812)

Pathway or system: Methionine biosynthesis.
